# evm.TU.supercontig_127.4 targets

Organism: Carica papaya
Source: PlantRegMap
Method: promoter motif matches that lie in conserved elements or pass the FunTFBS conservation filter

Targets with a functional binding site (FunTFBS) (267):
evm.TU.contig_27558, evm.TU.contig_29422, evm.TU.contig_29644, evm.TU.supercontig_1.100, evm.TU.supercontig_1.197, evm.TU.supercontig_1.2, evm.TU.supercontig_1.264, evm.TU.supercontig_1.293, evm.TU.supercontig_1.357, evm.TU.supercontig_1.385, evm.TU.supercontig_1.408, evm.TU.supercontig_1.413, evm.TU.supercontig_10.241, evm.TU.supercontig_10.268, evm.TU.supercontig_10.37, evm.TU.supercontig_101.33, evm.TU.supercontig_1017.1, evm.TU.supercontig_1018.1, evm.TU.supercontig_102.1, evm.TU.supercontig_103.70, evm.TU.supercontig_104.113, evm.TU.supercontig_104.40, evm.TU.supercontig_104.59, evm.TU.supercontig_106.86, evm.TU.supercontig_107.66,
evm.TU.supercontig_107.91, evm.TU.supercontig_108.14, evm.TU.supercontig_108.59, evm.TU.supercontig_109.31, evm.TU.supercontig_109.6, evm.TU.supercontig_11.23, evm.TU.supercontig_110.30, evm.TU.supercontig_112.44, evm.TU.supercontig_114.43, evm.TU.supercontig_114.57, evm.TU.supercontig_119.46, evm.TU.supercontig_119.6, evm.TU.supercontig_119.91, evm.TU.supercontig_12.132, evm.TU.supercontig_12.148, evm.TU.supercontig_12.287, evm.TU.supercontig_12.36, evm.TU.supercontig_120.31, evm.TU.supercontig_122.15, evm.TU.supercontig_1227.1, evm.TU.supercontig_125.10, evm.TU.supercontig_128.25, evm.TU.supercontig_129.49, evm.TU.supercontig_13.107, evm.TU.supercontig_13.138,
evm.TU.supercontig_13.174, evm.TU.supercontig_13.221, evm.TU.supercontig_13.270, evm.TU.supercontig_13.285, evm.TU.supercontig_13.296, evm.TU.supercontig_13.298, evm.TU.supercontig_135.6, evm.TU.supercontig_138.38, evm.TU.supercontig_14.171, evm.TU.supercontig_14.74, evm.TU.supercontig_140.32, evm.TU.supercontig_142.15, evm.TU.supercontig_142.54, evm.TU.supercontig_144.4, evm.TU.supercontig_151.7, evm.TU.supercontig_152.43, evm.TU.supercontig_1539.2, evm.TU.supercontig_157.44, evm.TU.supercontig_16.184, evm.TU.supercontig_16.23, evm.TU.supercontig_16.3, evm.TU.supercontig_162.5, evm.TU.supercontig_164.2, evm.TU.supercontig_166.15, evm.TU.supercontig_166.34,
evm.TU.supercontig_1686.1, evm.TU.supercontig_17.153, evm.TU.supercontig_17.210, evm.TU.supercontig_170.21, evm.TU.supercontig_170.22, evm.TU.supercontig_170.29, evm.TU.supercontig_1718.3, evm.TU.supercontig_173.40, evm.TU.supercontig_179.52, evm.TU.supercontig_179.53, evm.TU.supercontig_18.119, evm.TU.supercontig_18.157, evm.TU.supercontig_18.179, evm.TU.supercontig_18.215, evm.TU.supercontig_18.65, evm.TU.supercontig_180.27, evm.TU.supercontig_180.30, evm.TU.supercontig_180.31, evm.TU.supercontig_184.10, evm.TU.supercontig_19.116, evm.TU.supercontig_19.202, evm.TU.supercontig_19.8, evm.TU.supercontig_190.9, evm.TU.supercontig_198.4, evm.TU.supercontig_2.184,
evm.TU.supercontig_2.214, evm.TU.supercontig_2.298, evm.TU.supercontig_2.370, evm.TU.supercontig_2.376, evm.TU.supercontig_20.116, evm.TU.supercontig_20.128, evm.TU.supercontig_20.92, evm.TU.supercontig_200.3, evm.TU.supercontig_209.41, evm.TU.supercontig_21.137, evm.TU.supercontig_21.44, evm.TU.supercontig_2124.1, evm.TU.supercontig_2144.1, evm.TU.supercontig_216.6, evm.TU.supercontig_22.54, evm.TU.supercontig_224.4, evm.TU.supercontig_23.99, evm.TU.supercontig_233.6, evm.TU.supercontig_246.3, evm.TU.supercontig_25.137, evm.TU.supercontig_252.17, evm.TU.supercontig_26.150, evm.TU.supercontig_26.190, evm.TU.supercontig_26.204, evm.TU.supercontig_26.21,
evm.TU.supercontig_26.234, evm.TU.supercontig_260.1, evm.TU.supercontig_27.157, evm.TU.supercontig_27.16, evm.TU.supercontig_277.16, evm.TU.supercontig_277.7, evm.TU.supercontig_28.13, evm.TU.supercontig_28.25, evm.TU.supercontig_28.83, evm.TU.supercontig_285.4, evm.TU.supercontig_29.29, evm.TU.supercontig_29.60, evm.TU.supercontig_29.77, evm.TU.supercontig_29.97, evm.TU.supercontig_3.113, evm.TU.supercontig_3.114, evm.TU.supercontig_3.229, evm.TU.supercontig_3.238, evm.TU.supercontig_3.248, evm.TU.supercontig_3.350, evm.TU.supercontig_30.132, evm.TU.supercontig_314.3, evm.TU.supercontig_32.156, evm.TU.supercontig_327.4, evm.TU.supercontig_33.43,
evm.TU.supercontig_33.59, evm.TU.supercontig_34.120, evm.TU.supercontig_34.155, evm.TU.supercontig_34.156, evm.TU.supercontig_34.178, evm.TU.supercontig_365.4, evm.TU.supercontig_37.29, evm.TU.supercontig_375.5, evm.TU.supercontig_39.74, evm.TU.supercontig_40.18, evm.TU.supercontig_41.71, evm.TU.supercontig_42.182, evm.TU.supercontig_42.187, evm.TU.supercontig_42.23, evm.TU.supercontig_427.3, evm.TU.supercontig_43.37, evm.TU.supercontig_43.40, evm.TU.supercontig_44.11, evm.TU.supercontig_44.29, evm.TU.supercontig_440.1, evm.TU.supercontig_45.27, evm.TU.supercontig_46.24, evm.TU.supercontig_48.121, evm.TU.supercontig_48.175, evm.TU.supercontig_48.59,
evm.TU.supercontig_48.60, evm.TU.supercontig_488.2, evm.TU.supercontig_5.116, evm.TU.supercontig_5.12, evm.TU.supercontig_5.176, evm.TU.supercontig_5.220, evm.TU.supercontig_5.275, evm.TU.supercontig_5.51, evm.TU.supercontig_5.56, evm.TU.supercontig_5.77, evm.TU.supercontig_5.96, evm.TU.supercontig_52.160, evm.TU.supercontig_52.53, evm.TU.supercontig_52.73, evm.TU.supercontig_52.78, evm.TU.supercontig_53.27, evm.TU.supercontig_53.82, evm.TU.supercontig_55.106, evm.TU.supercontig_55.107, evm.TU.supercontig_55.111, evm.TU.supercontig_55.158, evm.TU.supercontig_55.42, evm.TU.supercontig_55.43, evm.TU.supercontig_56.41, evm.TU.supercontig_58.79,
evm.TU.supercontig_59.74, evm.TU.supercontig_6.301, evm.TU.supercontig_6.313, evm.TU.supercontig_6.339, evm.TU.supercontig_6.98, evm.TU.supercontig_62.91, evm.TU.supercontig_64.153, evm.TU.supercontig_64.154, evm.TU.supercontig_65.107, evm.TU.supercontig_65.156, evm.TU.supercontig_65.51, evm.TU.supercontig_65.66, evm.TU.supercontig_66.99, evm.TU.supercontig_67.48, evm.TU.supercontig_69.75, evm.TU.supercontig_69.76, evm.TU.supercontig_694.2, evm.TU.supercontig_7.132, evm.TU.supercontig_7.63, evm.TU.supercontig_7.72, evm.TU.supercontig_71.68, evm.TU.supercontig_73.7, evm.TU.supercontig_73.77, evm.TU.supercontig_75.12, evm.TU.supercontig_75.60,
evm.TU.supercontig_75.80, evm.TU.supercontig_8.112, evm.TU.supercontig_8.118, evm.TU.supercontig_8.125, evm.TU.supercontig_8.170, evm.TU.supercontig_8.195, evm.TU.supercontig_8.215, evm.TU.supercontig_8.299, evm.TU.supercontig_8.90, evm.TU.supercontig_807.3, evm.TU.supercontig_81.145, evm.TU.supercontig_82.4, evm.TU.supercontig_82.5, evm.TU.supercontig_83.70, evm.TU.supercontig_84.83, evm.TU.supercontig_85.102, evm.TU.supercontig_85.16, evm.TU.supercontig_85.45, evm.TU.supercontig_87.109, evm.TU.supercontig_878.1, evm.TU.supercontig_89.41, evm.TU.supercontig_9.152, evm.TU.supercontig_9.241, evm.TU.supercontig_9.253, evm.TU.supercontig_9.49,
evm.TU.supercontig_91.32, evm.TU.supercontig_91.33, evm.TU.supercontig_92.70, evm.TU.supercontig_929.4, evm.TU.supercontig_95.78, evm.TU.supercontig_96.12, evm.TU.supercontig_969.1, evm.TU.supercontig_97.6, evm.TU.supercontig_97.7, evm.TU.supercontig_98.27, gevm.TU.contig_24415.9, gevm.TU.contig_24654.1, gevm.TU.contig_24748.6, gevm.TU.contig_26718.1, gevm.TU.contig_26951.4, gevm.TU.contig_27553.2, gevm.TU.contig_27935.3

Targets with a motif in a conserved element (682):
evm.TU.supercontig_6.225, evm.TU.supercontig_1467.2, evm.TU.supercontig_161.17, evm.TU.supercontig_4.32, evm.TU.supercontig_258.7, evm.TU.supercontig_21.224, evm.TU.supercontig_468.2, evm.TU.supercontig_203.4, evm.TU.supercontig_2253.1, evm.TU.supercontig_26.19, evm.TU.supercontig_13.211, evm.TU.supercontig_277.3, evm.TU.supercontig_333.1, evm.TU.supercontig_129.32, evm.TU.supercontig_55.125, evm.TU.supercontig_42.50, evm.TU.supercontig_148.9, evm.TU.supercontig_110.1, evm.TU.supercontig_1079.2, evm.TU.supercontig_78.23, evm.TU.supercontig_51.81, evm.TU.supercontig_47.62, evm.TU.supercontig_130.1, evm.TU.supercontig_21.64, evm.TU.supercontig_16.88,
evm.TU.supercontig_95.77, evm.TU.supercontig_65.53, evm.TU.supercontig_1802.1, evm.TU.supercontig_3.120, evm.TU.supercontig_84.26, evm.TU.supercontig_28.102, evm.TU.supercontig_150.53, evm.TU.supercontig_6.421, evm.TU.supercontig_19.124, evm.TU.supercontig_145.14, evm.TU.supercontig_122.6, evm.TU.supercontig_200.25, evm.TU.supercontig_112.94, evm.TU.supercontig_1.52, gevm.TU.contig_30463.2, evm.TU.supercontig_9.342, evm.TU.contig_29749, evm.TU.supercontig_78.3, evm.TU.supercontig_6.272, evm.TU.supercontig_57.71, evm.TU.supercontig_475.1, evm.TU.supercontig_62.35, evm.TU.supercontig_44.87, evm.TU.supercontig_198.6, evm.TU.supercontig_1.303,
evm.TU.supercontig_70.115, evm.TU.supercontig_14.156, evm.TU.supercontig_12.267, evm.TU.supercontig_42.121, evm.TU.supercontig_26.304, evm.TU.supercontig_55.150, evm.TU.supercontig_10.61, evm.TU.supercontig_70.54, evm.TU.supercontig_36.34, evm.TU.supercontig_146.30, evm.TU.supercontig_6.4, evm.TU.supercontig_1066.1, evm.TU.supercontig_137.10, evm.TU.supercontig_6.348, evm.TU.supercontig_27.54, evm.TU.supercontig_12.276, evm.TU.supercontig_10.199, evm.TU.supercontig_1.63, evm.TU.supercontig_6.351, evm.TU.supercontig_2.28, evm.TU.supercontig_12.155, evm.TU.supercontig_47.67, evm.TU.supercontig_167.9, evm.TU.supercontig_5.358, evm.TU.supercontig_23.66,
evm.TU.supercontig_29.89, evm.TU.supercontig_2.290, evm.TU.supercontig_21.226, evm.TU.supercontig_16.197, evm.TU.supercontig_106.100, evm.TU.supercontig_209.20, evm.TU.supercontig_39.72, evm.TU.supercontig_490.1, evm.TU.supercontig_56.51, evm.TU.supercontig_113.62, evm.TU.supercontig_170.49, evm.TU.supercontig_106.30, evm.TU.supercontig_76.22, evm.TU.supercontig_48.114, evm.TU.supercontig_108.3, evm.TU.supercontig_211.21, evm.TU.supercontig_47.66, evm.TU.supercontig_523.4, evm.TU.supercontig_18.56, evm.TU.supercontig_9.17, evm.TU.supercontig_1420.1, evm.TU.supercontig_222.1, evm.TU.supercontig_70.48, evm.TU.supercontig_53.138, evm.TU.supercontig_73.89,
evm.TU.supercontig_4.200, evm.TU.supercontig_81.163, evm.TU.supercontig_5.169, evm.TU.supercontig_1450.1, evm.TU.supercontig_175.29, evm.TU.supercontig_125.14, evm.TU.supercontig_106.61, evm.TU.supercontig_7.183, evm.TU.supercontig_1.104, evm.TU.supercontig_4.181, evm.TU.supercontig_163.20, evm.TU.supercontig_173.16, evm.TU.supercontig_103.100, evm.TU.supercontig_95.64, evm.TU.supercontig_221.18, evm.TU.supercontig_5.101, evm.TU.supercontig_56.62, evm.TU.supercontig_14.215, evm.TU.supercontig_157.62, evm.TU.supercontig_46.127, evm.TU.supercontig_55.115, evm.TU.supercontig_51.50, evm.TU.supercontig_6.425, evm.TU.supercontig_15.91, evm.TU.supercontig_4.183,
evm.TU.supercontig_2.84, evm.TU.supercontig_1.336, evm.TU.supercontig_34.223, evm.TU.supercontig_46.102, evm.TU.supercontig_114.51, evm.TU.supercontig_77.61, evm.TU.supercontig_83.97, evm.TU.supercontig_157.35, evm.TU.supercontig_131.22, evm.TU.supercontig_44.49, gevm.TU.contig_28186.3, evm.TU.supercontig_46.96, evm.TU.supercontig_43.59, evm.TU.supercontig_3.62, evm.TU.supercontig_6.276, evm.TU.supercontig_29.81, evm.TU.supercontig_26.7, evm.TU.supercontig_64.55, evm.TU.supercontig_17.182, evm.TU.supercontig_53.166, evm.TU.supercontig_151.38, evm.TU.supercontig_32.52, evm.TU.supercontig_94.45, evm.TU.supercontig_99.11, evm.TU.supercontig_107.57,
evm.TU.supercontig_190.16, evm.TU.supercontig_2092.1, evm.TU.supercontig_195.8, evm.TU.supercontig_51.112, evm.TU.supercontig_2.79, evm.TU.supercontig_3.211, evm.TU.supercontig_142.52, evm.TU.supercontig_69.9, evm.TU.supercontig_163.23, evm.TU.supercontig_37.134, evm.TU.supercontig_103.73, evm.TU.supercontig_215.3, evm.TU.supercontig_83.62, evm.TU.supercontig_91.70, evm.TU.supercontig_45.31, evm.TU.supercontig_48.150, evm.TU.supercontig_29.179, evm.TU.supercontig_2.30, evm.TU.supercontig_84.31, evm.TU.supercontig_59.6, evm.TU.supercontig_129.72, evm.TU.contig_28668, evm.TU.supercontig_127.20, evm.TU.supercontig_60.30, evm.TU.supercontig_5.38,
evm.TU.supercontig_95.76, evm.TU.supercontig_23.55, evm.TU.supercontig_81.103, evm.TU.supercontig_139.80, evm.TU.contig_27319, evm.TU.supercontig_21.192, evm.TU.supercontig_65.19, evm.TU.supercontig_92.93, evm.TU.supercontig_9.31, evm.TU.supercontig_1455.1, evm.TU.supercontig_59.117, evm.TU.supercontig_92.108, evm.TU.supercontig_216.4, evm.TU.supercontig_166.24, evm.TU.supercontig_1095.2, evm.TU.supercontig_128.14, evm.TU.supercontig_3.150, evm.TU.supercontig_132.23, evm.TU.supercontig_3.106, evm.TU.supercontig_106.87, evm.TU.supercontig_8.67, evm.TU.supercontig_92.113, evm.TU.supercontig_111.26, evm.TU.supercontig_14.98, evm.TU.supercontig_140.35,
evm.TU.supercontig_68.25, evm.TU.supercontig_150.16, evm.TU.supercontig_3.508, evm.TU.supercontig_150.19, evm.TU.supercontig_80.76, evm.TU.supercontig_92.90, evm.TU.supercontig_1160.1, evm.TU.supercontig_438.5, evm.TU.supercontig_124.48, evm.TU.supercontig_48.177, evm.TU.supercontig_19.261, evm.TU.supercontig_586.1, evm.TU.supercontig_58.47, evm.TU.supercontig_96.35, evm.TU.supercontig_122.44, evm.TU.supercontig_85.100, evm.TU.supercontig_18.63, evm.TU.supercontig_25.38, evm.TU.supercontig_19.213, evm.TU.supercontig_37.111, evm.TU.supercontig_5.99, evm.TU.supercontig_108.74, evm.TU.supercontig_97.66, evm.TU.supercontig_532.5, evm.TU.supercontig_12.270,
evm.TU.supercontig_46.177, evm.TU.supercontig_64.21, evm.TU.supercontig_1565.1, evm.TU.supercontig_28.163, evm.TU.supercontig_46.20, evm.TU.supercontig_194.7, evm.TU.supercontig_1213.3, evm.TU.supercontig_50.164, evm.TU.supercontig_25.89, evm.TU.supercontig_142.44, evm.TU.supercontig_8.204, evm.TU.supercontig_179.46, evm.TU.supercontig_200.24, evm.TU.supercontig_37.169, evm.TU.supercontig_8.183, evm.TU.supercontig_8.70, evm.TU.supercontig_198.40, evm.TU.supercontig_122.3, evm.TU.supercontig_104.63, evm.TU.supercontig_51.134, evm.TU.supercontig_160.2, evm.TU.supercontig_50.86, evm.TU.supercontig_146.20, evm.TU.supercontig_25.22, evm.TU.supercontig_8.303,
evm.TU.supercontig_1376.2, evm.TU.supercontig_98.72, evm.TU.supercontig_3.515, evm.TU.supercontig_48.43, evm.TU.supercontig_17.76, evm.TU.supercontig_84.4, evm.TU.supercontig_8.146, evm.TU.supercontig_94.44, evm.TU.supercontig_99.52, evm.TU.supercontig_5.328, evm.TU.supercontig_107.1, evm.TU.supercontig_1142.1, evm.TU.supercontig_20.100, evm.TU.supercontig_130.8, evm.TU.supercontig_4.126, evm.TU.supercontig_92.71, evm.TU.supercontig_136.31, evm.TU.supercontig_78.89, evm.TU.supercontig_848.1, evm.TU.supercontig_13.283, evm.TU.supercontig_3.342, evm.TU.supercontig_29.111, evm.TU.supercontig_19.182, evm.TU.supercontig_277.1, evm.TU.supercontig_3.153,
evm.TU.supercontig_3.371, evm.TU.supercontig_62.21, evm.TU.supercontig_193.12, evm.TU.supercontig_40.4, evm.TU.supercontig_22.44, evm.TU.supercontig_78.4, evm.TU.supercontig_104.7, evm.TU.supercontig_67.54, evm.TU.supercontig_19.272, evm.TU.supercontig_34.222, evm.TU.supercontig_3.130, evm.TU.supercontig_1117.1, evm.TU.supercontig_2.393, evm.TU.supercontig_130.9, evm.TU.supercontig_103.97, evm.TU.supercontig_83.75, evm.TU.supercontig_52.102, evm.TU.supercontig_17.109, evm.TU.supercontig_139.63, evm.TU.supercontig_19.185, evm.TU.supercontig_97.35, evm.TU.supercontig_62.90, evm.TU.supercontig_74.69, evm.TU.supercontig_846.2, evm.TU.supercontig_54.12,
evm.TU.supercontig_366.1, evm.TU.supercontig_5.102, evm.TU.supercontig_22.24, evm.TU.supercontig_119.55, evm.TU.supercontig_19.197, evm.TU.supercontig_85.4, evm.TU.supercontig_142.28, evm.TU.supercontig_75.123, evm.TU.supercontig_107.76, evm.TU.supercontig_43.138, evm.TU.supercontig_19.284, evm.TU.supercontig_17.119, evm.TU.supercontig_29.109, evm.TU.supercontig_123.19, evm.TU.supercontig_2.198, evm.TU.supercontig_672.4, evm.TU.supercontig_142.53, evm.TU.supercontig_110.6, evm.TU.supercontig_40.99, evm.TU.supercontig_141.15, evm.TU.supercontig_10.49, evm.TU.supercontig_25.94, evm.TU.supercontig_173.6, evm.TU.supercontig_107.59, evm.TU.supercontig_119.66,
evm.TU.supercontig_87.106, evm.TU.supercontig_5.42, evm.TU.supercontig_334.5, evm.TU.supercontig_5.313, evm.TU.supercontig_7.155, evm.TU.supercontig_142.11, evm.TU.supercontig_10.266, evm.TU.supercontig_18.34, evm.TU.supercontig_8.143, evm.TU.supercontig_347.1, evm.TU.supercontig_7.11, evm.TU.supercontig_21.239, evm.TU.supercontig_169.42, evm.TU.supercontig_216.12, evm.TU.supercontig_1346.2, evm.TU.supercontig_131.32, evm.TU.supercontig_19.264, evm.TU.supercontig_14.63, evm.TU.supercontig_51.138, evm.TU.supercontig_9.344, evm.TU.supercontig_1.347, gevm.TU.contig_24415.6, evm.TU.supercontig_622.1, evm.TU.supercontig_34.113, evm.TU.supercontig_42.140,
evm.TU.supercontig_37.127, evm.TU.supercontig_81.146, evm.TU.supercontig_369.2, evm.TU.supercontig_19.167, evm.TU.supercontig_73.6, evm.TU.supercontig_3.144, evm.TU.supercontig_184.28, evm.TU.supercontig_122.4, evm.TU.supercontig_20.5, evm.TU.supercontig_563.2, evm.TU.supercontig_3.349, evm.TU.supercontig_7.74, evm.TU.supercontig_10.79, evm.TU.supercontig_10.267, evm.TU.supercontig_58.95, evm.TU.supercontig_217.19, evm.TU.supercontig_37.117, evm.TU.supercontig_282.14, evm.TU.supercontig_44.18, evm.TU.supercontig_9.103, evm.TU.supercontig_85.115, evm.TU.supercontig_34.198, evm.TU.supercontig_28.111, evm.TU.supercontig_21.230, evm.TU.supercontig_21.147,
evm.TU.supercontig_7.40, evm.TU.supercontig_13.3, evm.TU.supercontig_26.98, evm.TU.supercontig_101.13, evm.TU.supercontig_26.317, evm.TU.supercontig_1337.1, evm.TU.supercontig_73.34, evm.TU.supercontig_42.107, evm.TU.supercontig_1.355, evm.TU.supercontig_37.161, evm.TU.supercontig_37.116, evm.TU.supercontig_14.10, evm.TU.supercontig_197.16, evm.TU.supercontig_9.345, evm.TU.supercontig_130.41, evm.TU.supercontig_159.20, evm.TU.supercontig_26.27, evm.TU.supercontig_36.17, evm.TU.supercontig_1180.1, evm.TU.supercontig_46.62, evm.TU.supercontig_95.53, evm.TU.supercontig_60.69, evm.TU.supercontig_14.85, evm.TU.supercontig_118.33, evm.TU.supercontig_12.37,
evm.TU.supercontig_25.176, evm.TU.supercontig_1.407, evm.TU.supercontig_34.35, evm.TU.supercontig_44.37, evm.TU.supercontig_65.118, evm.TU.supercontig_46.175, evm.TU.supercontig_152.45, evm.TU.supercontig_55.7, evm.TU.supercontig_151.13, evm.TU.supercontig_1.26, evm.TU.supercontig_49.69, evm.TU.supercontig_2.154, evm.TU.supercontig_1507.1, evm.TU.supercontig_36.107, evm.TU.supercontig_92.95, evm.TU.supercontig_85.54, evm.TU.supercontig_137.31, evm.TU.supercontig_17.23, evm.TU.supercontig_54.35, evm.TU.supercontig_49.5, evm.TU.supercontig_139.17, evm.TU.supercontig_6.145, evm.TU.supercontig_103.46, evm.TU.supercontig_28.24, evm.TU.supercontig_13.70,
evm.TU.supercontig_92.54, evm.TU.supercontig_85.130, evm.TU.supercontig_48.134, evm.TU.supercontig_1.311, evm.TU.supercontig_28.133, gevm.TU.contig_26337.3, evm.TU.supercontig_3.110, evm.TU.supercontig_2.248, evm.TU.supercontig_60.75, evm.TU.supercontig_27.205, evm.TU.supercontig_142.56, evm.TU.supercontig_37.120, evm.TU.supercontig_3.15, evm.TU.supercontig_151.8, evm.TU.supercontig_59.27, evm.TU.supercontig_376.5, evm.TU.supercontig_110.5, evm.TU.supercontig_9.210, evm.TU.supercontig_276.5, evm.TU.supercontig_18.64, evm.TU.supercontig_415.4, evm.TU.supercontig_1288.1, evm.TU.supercontig_119.54, evm.TU.supercontig_160.5, evm.TU.supercontig_6.321,
evm.TU.supercontig_18.16, evm.TU.supercontig_53.160, evm.TU.supercontig_3.456, evm.TU.supercontig_84.114, evm.TU.supercontig_2215.2, evm.TU.supercontig_129.13, evm.TU.supercontig_1061.1, evm.TU.supercontig_136.48, evm.TU.supercontig_4.140, evm.TU.supercontig_20.102, evm.TU.supercontig_12.28, evm.TU.supercontig_20.41, evm.TU.supercontig_36.170, evm.TU.supercontig_8.290, evm.TU.supercontig_250.11, evm.TU.supercontig_360.1, evm.TU.supercontig_337.3, evm.TU.supercontig_97.89, evm.TU.supercontig_9.172, evm.TU.supercontig_173.17, evm.TU.supercontig_58.109, evm.TU.supercontig_33.200, evm.TU.supercontig_390.1, evm.TU.supercontig_70.108, evm.TU.supercontig_51.160,
evm.TU.supercontig_50.163, evm.TU.supercontig_5.285, evm.TU.supercontig_5.234, evm.TU.supercontig_75.117, evm.TU.supercontig_195.5, evm.TU.supercontig_16.79, evm.TU.supercontig_15.4, evm.TU.supercontig_1.184, evm.TU.supercontig_79.25, evm.TU.supercontig_33.126, evm.TU.supercontig_13.63, evm.TU.supercontig_118.6, evm.TU.supercontig_386.5, evm.TU.supercontig_1921.2, evm.TU.supercontig_8.137, evm.TU.supercontig_8.185, evm.TU.supercontig_39.7, evm.TU.supercontig_1915.1, evm.TU.supercontig_621.4, evm.TU.supercontig_81.112, evm.TU.supercontig_624.1, evm.TU.supercontig_369.1, evm.TU.supercontig_107.100, evm.TU.supercontig_141.16, evm.TU.supercontig_13.114,
evm.TU.supercontig_258.2, evm.TU.supercontig_7.111, evm.TU.supercontig_114.56, evm.TU.supercontig_11.69, evm.TU.supercontig_20.9, evm.TU.supercontig_26.33, evm.TU.supercontig_210.1, evm.TU.supercontig_50.58, evm.TU.supercontig_19.173, evm.TU.supercontig_50.30, evm.TU.supercontig_112.28, evm.TU.supercontig_18.233, evm.TU.supercontig_62.47, evm.TU.supercontig_99.20, evm.TU.supercontig_51.139, evm.TU.supercontig_12.301, evm.TU.supercontig_14.204, evm.TU.supercontig_60.76, evm.TU.supercontig_8.82, evm.TU.supercontig_65.41, evm.TU.supercontig_108.2, evm.TU.supercontig_84.89, evm.TU.supercontig_25.171, evm.TU.supercontig_280.2, evm.TU.supercontig_15.58,
evm.TU.supercontig_190.25, evm.TU.supercontig_5.72, evm.TU.supercontig_18.62, evm.TU.supercontig_128.50, evm.TU.supercontig_34.17, evm.TU.supercontig_28.38, evm.TU.supercontig_14.217, evm.TU.supercontig_58.135, evm.TU.supercontig_65.100, evm.TU.supercontig_19.160, evm.TU.supercontig_19.178, evm.TU.supercontig_115.60, evm.TU.supercontig_13.237, evm.TU.supercontig_78.34, evm.TU.supercontig_53.81, evm.TU.supercontig_140.41, evm.TU.supercontig_102.39, evm.TU.supercontig_92.68, evm.TU.supercontig_27.10, evm.TU.supercontig_182.4, gevm.TU.contig_27575.1, evm.TU.supercontig_124.22, evm.TU.supercontig_519.4, evm.TU.supercontig_179.42, evm.TU.supercontig_1383.1,
evm.TU.supercontig_45.61, evm.TU.supercontig_1598.1, evm.TU.supercontig_12.247, evm.TU.supercontig_23.109, evm.TU.supercontig_17.22, evm.TU.supercontig_33.17, evm.TU.supercontig_3.2, evm.TU.supercontig_343.2, evm.TU.supercontig_55.114, evm.TU.supercontig_50.134, evm.TU.supercontig_208.5, evm.TU.supercontig_146.28, evm.TU.supercontig_18.176, evm.TU.supercontig_29.50, evm.TU.supercontig_109.32, evm.TU.supercontig_131.86, evm.TU.supercontig_161.15, evm.TU.supercontig_132.38, evm.TU.supercontig_9.124, evm.TU.supercontig_9.300, evm.TU.supercontig_73.30, evm.TU.supercontig_84.105, evm.TU.supercontig_64.4, evm.TU.supercontig_106.31, evm.TU.supercontig_65.86,
evm.TU.supercontig_99.54, evm.TU.supercontig_36.8, evm.TU.supercontig_165.46, evm.TU.supercontig_10.145, evm.TU.supercontig_21.229, evm.TU.supercontig_60.77, evm.TU.supercontig_26.200, evm.TU.supercontig_25.127, evm.TU.supercontig_6.197, evm.TU.supercontig_277.10, evm.TU.supercontig_90.16, evm.TU.supercontig_20.72, evm.TU.supercontig_104.79, evm.TU.supercontig_75.112, evm.TU.supercontig_90.60, evm.TU.supercontig_9.123, evm.TU.supercontig_16.60, evm.TU.supercontig_622.2, evm.TU.supercontig_38.29, evm.TU.supercontig_5.284, evm.TU.supercontig_808.3, evm.TU.supercontig_2.272, evm.TU.supercontig_85.34, evm.TU.supercontig_75.91, evm.TU.supercontig_64.67,
evm.TU.supercontig_6.183, evm.TU.supercontig_42.161, evm.TU.supercontig_1617.1, evm.TU.supercontig_52.127, evm.TU.supercontig_83.22, evm.TU.supercontig_6.169, evm.TU.supercontig_390.4, evm.TU.supercontig_25.41, evm.TU.supercontig_62.37, evm.TU.supercontig_36.133, evm.TU.supercontig_64.141, evm.TU.supercontig_19.84, evm.TU.supercontig_49.105, gevm.TU.contig_27935.4, evm.TU.supercontig_1111.3, evm.TU.supercontig_21.62, evm.TU.supercontig_96.47, evm.TU.supercontig_13.125, evm.TU.supercontig_155.30, evm.TU.supercontig_2304.1, evm.TU.supercontig_84.20, evm.TU.supercontig_12.73, evm.TU.supercontig_197.14, evm.TU.supercontig_37.90, evm.TU.supercontig_85.3,
evm.TU.supercontig_64.22, evm.TU.supercontig_107.26, evm.TU.supercontig_2112.2, evm.TU.supercontig_46.42, evm.TU.supercontig_129.45, evm.TU.supercontig_54.84, evm.TU.supercontig_114.9, evm.TU.supercontig_3.300, evm.TU.supercontig_1346.1, evm.TU.supercontig_1.155, evm.TU.supercontig_62.152, evm.TU.supercontig_53.66, evm.TU.supercontig_184.33, evm.TU.supercontig_8.14, evm.TU.supercontig_127.42, evm.TU.supercontig_53.149, evm.TU.supercontig_46.26, evm.TU.supercontig_3.359, evm.TU.supercontig_96.18, evm.TU.supercontig_24.71, evm.TU.supercontig_103.48, evm.TU.supercontig_14.255, evm.TU.supercontig_4.44, evm.TU.supercontig_65.56, evm.TU.supercontig_18.8,
evm.TU.supercontig_71.73, evm.TU.supercontig_3.77, evm.TU.supercontig_5.40, evm.TU.supercontig_21.97, evm.TU.supercontig_582.2, evm.TU.supercontig_453.1, evm.TU.supercontig_170.58, evm.TU.supercontig_435.3, evm.TU.supercontig_105.2, evm.TU.supercontig_190.8, evm.TU.supercontig_106.84, evm.TU.supercontig_212.3, evm.TU.supercontig_87.22, evm.TU.supercontig_33.18, evm.TU.supercontig_544.4, evm.TU.supercontig_81.49, evm.TU.supercontig_1960.1, evm.TU.supercontig_65.70, evm.TU.supercontig_157.50, evm.TU.supercontig_1071.1, evm.TU.supercontig_5.112, evm.TU.supercontig_37.39, evm.TU.supercontig_3.254, evm.TU.supercontig_37.199, evm.TU.supercontig_109.41,
evm.TU.supercontig_1.241, evm.TU.supercontig_527.4, evm.TU.supercontig_5.113, evm.TU.supercontig_2.168, evm.TU.supercontig_138.13, evm.TU.supercontig_86.75, evm.TU.supercontig_1718.2
